A KEGG organism pathway
Organism: Cupriavidus oxalaticus (Prokaryotes > Bacteria > Betaproteobacteria > Cupriavidus)
Genes are placed on KEGG's reference pathway by orthology. The organism may not use every step.

Reaction sequence 1 (genes listed for only part of it):
1) D-Glyceraldehyde 3-phosphate + Pyruvate <=> 1-Deoxy-D-xylulose 5-phosphate. Pyruvate + D-Glyceraldehyde 3-phosphate <=> 1-Deoxy-D-xylulose 5-phosphate + CO2 (R05636, EC 2.2.1.7). Catalysed by 1-deoxy-D-xylulose-5-phosphate synthase: E0W60_22915.
2) 1-Deoxy-D-xylulose 5-phosphate => 2-C-Methyl-D-erythritol 4-phosphate. 2-C-Methyl-D-erythritol 4-phosphate + NADP+ <=> 1-Deoxy-D-xylulose 5-phosphate + NADPH + H+ (R05688, EC 1.1.1.267). Catalysed by 1-deoxy-D-xylulose-5-phosphate reductoisomerase: E0W60_19930.
3) 2-C-Methyl-D-erythritol 4-phosphate => 4-(Cytidine 5'-diphospho)-2-C-methyl-D-erythritol. 2-C-Methyl-D-erythritol 4-phosphate + CTP <=> 4-(Cytidine 5'-diphospho)-2-C-methyl-D-erythritol + Diphosphate (R05633, EC 2.7.7.60). Catalysed by 2-C-methyl-D-erythritol 4-phosphate cytidylyltransferase: E0W60_17200.
4) 4-(Cytidine 5'-diphospho)-2-C-methyl-D-erythritol => 2-Phospho-4-(cytidine 5'-diphospho)-2-C-methyl-D-erythritol. 4-(Cytidine 5'-diphospho)-2-C-methyl-D-erythritol + ATP <=> 2-Phospho-4-(cytidine 5'-diphospho)-2-C-methyl-D-erythritol + ADP (R05634, EC 2.7.1.148). Catalysed by 4-diphosphocytidyl-2-C-methyl-D-erythritol kinase: E0W60_12440.
5) 2-Phospho-4-(cytidine 5'-diphospho)-2-C-methyl-D-erythritol => 2-C-Methyl-D-erythritol 2,4-cyclodiphosphate. 2-Phospho-4-(cytidine 5'-diphospho)-2-C-methyl-D-erythritol <=> 2-C-Methyl-D-erythritol 2,4-cyclodiphosphate + CMP (R05637, EC 4.6.1.12). Catalysed by 2-C-methyl-D-erythritol 2,4-cyclodiphosphate synthase: E0W60_17205.
6) 2-C-Methyl-D-erythritol 2,4-cyclodiphosphate => 1-Hydroxy-2-methyl-2-butenyl 4-diphosphate. 2-C-Methyl-D-erythritol 2,4-cyclodiphosphate + 2 Reduced ferredoxin <=> 1-Hydroxy-2-methyl-2-butenyl 4-diphosphate + H2O + 2 Oxidized ferredoxin (R08689, EC 1.17.7.1). Catalysed by (E)-4-hydroxy-3-methylbut-2-enyl-diphosphate synthase: E0W60_21300. Alternatively: 1-Hydroxy-2-methyl-2-butenyl 4-diphosphate + H2O + Oxidized flavodoxin <=> 2-C-Methyl-D-erythritol 2,4-cyclodiphosphate + Reduced flavodoxin (R10859, EC 1.17.7.3). Catalysed by (E)-4-hydroxy-3-methylbut-2-enyl-diphosphate synthase: E0W60_21300.
7) 1-Hydroxy-2-methyl-2-butenyl 4-diphosphate => Isopentenyl diphosphate. 1-Hydroxy-2-methyl-2-butenyl 4-diphosphate + 2 Reduced ferredoxin + 2 H+ <=> Isopentenyl diphosphate + 2 Oxidized ferredoxin + H2O (R05884, EC 1.17.7.4). Catalysed by 4-hydroxy-3-methylbut-2-en-1-yl diphosphate reductase: E0W60_24225, E0W60_04440.
8) Isopentenyl diphosphate <=> Dimethylallyl diphosphate. Reaction R01123. No gene is listed for this step.

Reaction sequence 2 (genes listed for only part of it):
1) Dimethylallyl diphosphate + Isopentenyl diphosphate => Geranyl diphosphate. Dimethylallyl diphosphate + Isopentenyl diphosphate <=> Diphosphate + Geranyl diphosphate (R01658, EC 2.5.1.1). Catalysed by farnesyl diphosphate synthase: E0W60_22920.
2) Geranyl diphosphate + Isopentenyl diphosphate => trans,trans-Farnesyl diphosphate. Geranyl diphosphate + Isopentenyl diphosphate <=> Diphosphate + trans,trans-Farnesyl diphosphate (R02003, EC 2.5.1.10). Catalysed by farnesyl diphosphate synthase: E0W60_22920.
3) trans,trans-Farnesyl diphosphate + Isopentenyl diphosphate => Geranylgeranyl diphosphate. Reaction R02061. No gene is listed for this step.

Further reactions:
* Acetyl-CoA <=> Acetoacetyl-CoA. 2 Acetyl-CoA <=> CoA + Acetoacetyl-CoA (R00238, EC 2.3.1.9). Catalysed by acetyl-CoA C-acetyltransferase: E0W60_00925, E0W60_11450, E0W60_07510, E0W60_20420, E0W60_17130, E0W60_17155, E0W60_02585, E0W60_08255, E0W60_08285, E0W60_08725, E0W60_17450, E0W60_19470, E0W60_19505, E0W60_32115, E0W60_31655.
* trans-Anhydromevalonate 5-phosphate => Isopentenyl phosphate. trans-Anhydromevalonate 5-phosphate <=> Isopentenyl phosphate + CO2 (R12895, EC 4.1.1.126). Catalysed by flavin prenyltransferase: E0W60_25775.
* 1-Hydroxy-2-methyl-2-butenyl 4-diphosphate => Dimethylallyl diphosphate. Dimethylallyl diphosphate + 2 Oxidized ferredoxin + H2O <=> 1-Hydroxy-2-methyl-2-butenyl 4-diphosphate + 2 Reduced ferredoxin + 2 H+ (R08210, EC 1.17.7.4). Catalysed by 4-hydroxy-3-methylbut-2-en-1-yl diphosphate reductase: E0W60_24225, E0W60_04440.
* trans,trans-Farnesyl diphosphate => di-trans,poly-cis-Undecaprenyl diphosphate. trans,trans-Farnesyl diphosphate + 8 Isopentenyl diphosphate <=> di-trans,poly-cis-Undecaprenyl diphosphate + 8 Diphosphate (R06447, EC 2.5.1.31). Catalysed by undecaprenyl diphosphate synthase: E0W60_19940.
* trans,trans-Farnesyl diphosphate => all-trans-Octaprenyl diphosphate. trans,trans-Farnesyl diphosphate + 5 Isopentenyl diphosphate <=> all-trans-Octaprenyl diphosphate + 5 Diphosphate (R09248, EC 2.5.1.90). Catalysed by octaprenyl-diphosphate synthase: E0W60_25325.
* S-Farnesyl protein => Protein C-terminal S-farnesyl-L-cysteine. S-Farnesyl protein + H2O <=> Protein C-terminal S-farnesyl-L-cysteine + Peptide (R09845, EC 3.4.24.84). Catalysed by STE24 endopeptidase: E0W60_22830.

This pathway is Terpenoid backbone biosynthesis - Cupriavidus oxalaticus.
KEGG pathway cox00900
Class: Metabolism > Metabolism of terpenoids and polyketides
